Organism: Bradyrhizobium erythrophlei. Proteins placed by automatic annotation (unreviewed entries).

Member: L-erythrulose-1-phosphate isomerase (EC 5.3.1.33). Genes: tpiA (SAMN05444170_6548, A0A1M7UT19)
  L-erythrulose 1-phosphate = D-erythrulose 4-phosphate [RHEA:49588]

Pathway: erythritol degradation (carbohydrate metabolism) in Bradyrhizobium erythrophlei.
